Protein modification > lipidation > glycophosphatidylinositol (GPI) anchor addition > GPI pre-assembly
Gossypium hirsutum, MapMan bin assignment (PLAZA 5.0)

Identifier: 18.3.4.1
Parent bin: Protein modification > lipidation > glycophosphatidylinositol (GPI) anchor addition
Child terms with annotated genes: Protein modification > lipidation > glycophosphatidylinositol (GPI) anchor addition > GPI pre-assembly > GPI N-acetylglucosamine transferase complex (14); Protein modification > lipidation > glycophosphatidylinositol (GPI) anchor addition > GPI pre-assembly > N-acetylglucosaminyl-phosphatidylinositol de-N-acetylase (PIG-L) (2); Protein modification > lipidation > glycophosphatidylinositol (GPI) anchor addition > GPI pre-assembly > mannosyltransferase-I complex (5); Protein modification > lipidation > glycophosphatidylinositol (GPI) anchor addition > GPI pre-assembly > mannosyltransferase-II (PIG-V) (3); Protein modification > lipidation > glycophosphatidylinositol (GPI) anchor addition > GPI pre-assembly > mannosyltransferase-III (PIG-B) (2); Protein modification > lipidation > glycophosphatidylinositol (GPI) anchor addition > GPI pre-assembly > phosphoethanolamine transferase-I (PIG-N) (2); Protein modification > lipidation > glycophosphatidylinositol (GPI) anchor addition > GPI pre-assembly > phosphoethanolamine transferase-II (PIG-F) (1); Protein modification > lipidation > glycophosphatidylinositol (GPI) anchor addition > GPI pre-assembly > phosphodiesterase (PIG-O) (2)

Protein modification > lipidation > glycophosphatidylinositol (GPI) anchor addition > GPI pre-assembly > GPI N-acetylglucosamine transferase complex (14):
- Gohir.A02G178000
- Gohir.A03G031600
- Gohir.A05G070100
- Gohir.A07G123300
- Gohir.A08G156800
- Gohir.A09G201700
- Gohir.A09G227000
- Gohir.D03G001800
- Gohir.D03G136700
- Gohir.D07G127200
- Gohir.D08G177066
- Gohir.D08G177200
- Gohir.D09G195600
- Gohir.D09G228000

Protein modification > lipidation > glycophosphatidylinositol (GPI) anchor addition > GPI pre-assembly > N-acetylglucosaminyl-phosphatidylinositol de-N-acetylase (PIG-L) (2):
Gohir.A05G386400, Gohir.D04G023500

Protein modification > lipidation > glycophosphatidylinositol (GPI) anchor addition > GPI pre-assembly > mannosyltransferase-I complex (5):
- Gohir.A07G077700
- Gohir.A11G320400
- Gohir.A12G206900
- Gohir.D07G082500
- Gohir.D12G209350

Protein modification > lipidation > glycophosphatidylinositol (GPI) anchor addition > GPI pre-assembly > mannosyltransferase-II (PIG-V) (3):
Gohir.A10G002400, Gohir.A10G158900, Gohir.D10G002400

Protein modification > lipidation > glycophosphatidylinositol (GPI) anchor addition > GPI pre-assembly > mannosyltransferase-III (PIG-B) (2):
- Gohir.A06G079400
- Gohir.D06G079000

Protein modification > lipidation > glycophosphatidylinositol (GPI) anchor addition > GPI pre-assembly > phosphoethanolamine transferase-I (PIG-N) (2):
Gohir.A07G218100, Gohir.D07G225200

Protein modification > lipidation > glycophosphatidylinositol (GPI) anchor addition > GPI pre-assembly > phosphoethanolamine transferase-II (PIG-F) (1):
Gohir.A05G117500

Protein modification > lipidation > glycophosphatidylinositol (GPI) anchor addition > GPI pre-assembly > phosphodiesterase (PIG-O) (2):
- Gohir.A01G096700
- Gohir.D01G081000
